Organism: Paenibacillus apii. Proteins placed by automatic annotation (unreviewed entries).

Member: phosphate propanoyltransferase (EC 2.3.1.222). Genes: G5B47_01440 (A0A6M1PFH1)
  propanoyl-CoA + phosphate = propanoyl phosphate + CoA [RHEA:28046]

Pathway: 1,2-propanediol degradation (polyol metabolism) in Paenibacillus apii.
